# Spipo3G0091000 targets

Organism: Spirodela polyrhiza
Source: PlantRegMap
Method: promoter scan with the factor's binding motif, no further support

Genes with the motif in their promoter (1267):
Spipo0G0005500 Spipo0G0005600 Spipo0G0012100 Spipo0G0012700 Spipo0G0013500 Spipo0G0014100 Spipo0G0014200 Spipo0G0016600 Spipo0G0016900 Spipo0G0017200 Spipo0G0017300 Spipo0G0017500 Spipo0G0018500 Spipo0G0018800 Spipo0G0022500 Spipo0G0023600 Spipo0G0026500 Spipo0G0027100 Spipo0G0032100 Spipo0G0035300 Spipo0G0039500 Spipo0G0041100 Spipo0G0042300 Spipo0G0042400 Spipo0G0043100
Spipo0G0047400 Spipo0G0047600 Spipo0G0047700 Spipo0G0048200 Spipo0G0053200 Spipo0G0054800 Spipo0G0056700 Spipo0G0057200 Spipo0G0057400 Spipo0G0057800 Spipo0G0058700 Spipo0G0059600 Spipo0G0062200 Spipo0G0065500 Spipo0G0065600 Spipo0G0066900 Spipo0G0067000 Spipo0G0068400 Spipo0G0071900 Spipo0G0075100 Spipo0G0076500 Spipo0G0082400 Spipo0G0082900 Spipo0G0083200 Spipo0G0084800
Spipo0G0085700 Spipo0G0086400 Spipo0G0087900 Spipo0G0088200 Spipo0G0094300 Spipo0G0095300 Spipo0G0098600 Spipo0G0101600 Spipo0G0105300 Spipo0G0105400 Spipo0G0106600 Spipo0G0106800 Spipo0G0108000 Spipo0G0109700 Spipo0G0114500 Spipo0G0114600 Spipo0G0115600 Spipo0G0116100 Spipo0G0118000 Spipo0G0118400 Spipo0G0118700 Spipo0G0119400 Spipo0G0122000 Spipo0G0122300 Spipo0G0129000
Spipo0G0129400 Spipo0G0130700 Spipo0G0132200 Spipo0G0133300 Spipo0G0133600 Spipo0G0133700 Spipo0G0134600 Spipo0G0134700 Spipo0G0138400 Spipo0G0138600 Spipo0G0138800 Spipo0G0139600 Spipo0G0143400 Spipo0G0144800 Spipo0G0145000 Spipo0G0147500 Spipo0G0154100 Spipo0G0160200 Spipo0G0165500 Spipo0G0165600 Spipo0G0165800 Spipo0G0168000 Spipo0G0170000 Spipo0G0175200 Spipo0G0176200
Spipo0G0180800 Spipo0G0181700 Spipo0G0182000 Spipo0G0182500 Spipo0G0189600 Spipo0G0190200 Spipo10G0000300 Spipo10G0004500 Spipo10G0005300 Spipo10G0006100 Spipo10G0007900 Spipo10G0009000 Spipo10G0010100 Spipo10G0010500 Spipo10G0011800 Spipo10G0012700 Spipo10G0013500 Spipo10G0014400 Spipo10G0014500 Spipo10G0018500 Spipo10G0018600 Spipo10G0019100 Spipo10G0024300 Spipo10G0024400 Spipo10G0024500
Spipo10G0024900 Spipo10G0026000 Spipo10G0026800 Spipo10G0026900 Spipo10G0027000 Spipo10G0029400 Spipo10G0030700 Spipo10G0031200 Spipo10G0036100 Spipo10G0036400 Spipo10G0036500 Spipo10G0036900 Spipo10G0037900 Spipo10G0038800 Spipo10G0040400 Spipo10G0041100 Spipo10G0041400 Spipo10G0041500 Spipo10G0042500 Spipo10G0043300 Spipo10G0043500 Spipo10G0044000 Spipo10G0044200 Spipo10G0044300 Spipo10G0045600
Spipo10G0049500 Spipo10G0049800 Spipo10G0051500 Spipo10G0054100 Spipo10G0054400 Spipo10G0055600 Spipo10G0056700 Spipo10G0056800 Spipo10G0057100 Spipo11G0000600 Spipo11G0001700 Spipo11G0003900 Spipo11G0004600 Spipo11G0005300 Spipo11G0006200 Spipo11G0006900 Spipo11G0007500 Spipo11G0007700 Spipo11G0011400 Spipo11G0012000 Spipo11G0015900 Spipo11G0016000 Spipo11G0016200 Spipo11G0020500 Spipo11G0021900
Spipo11G0024900 Spipo11G0027300 Spipo11G0029500 Spipo11G0030600 Spipo11G0032400 Spipo11G0035400 Spipo11G0039300 Spipo11G0042900 Spipo11G0047500 Spipo11G0047600 Spipo11G0048000 Spipo11G0048200 Spipo11G0051700 Spipo11G0052400 Spipo11G0052600 Spipo11G0053100 Spipo11G0054000 Spipo11G0054700 Spipo11G0055000 Spipo11G0055900 Spipo11G0056000 Spipo11G0058200 Spipo11G0058300 Spipo11G0059100 Spipo11G0059800
Spipo11G0060100 Spipo11G0060700 Spipo11G0066000 Spipo12G0000500 Spipo12G0002900 Spipo12G0003000 Spipo12G0003700 Spipo12G0004400 Spipo12G0004600 Spipo12G0004700 Spipo12G0004800 Spipo12G0004900 Spipo12G0007000 Spipo12G0007500 Spipo12G0007900 Spipo12G0009000 Spipo12G0013200 Spipo12G0014400 Spipo12G0015200 Spipo12G0015700 Spipo12G0015900 Spipo12G0016800 Spipo12G0021700 Spipo12G0022800 Spipo12G0023500
Spipo12G0024300 Spipo12G0025100 Spipo12G0025400 Spipo12G0025900 Spipo12G0027400 Spipo12G0032800 Spipo12G0033600 Spipo12G0037900 Spipo12G0039800 Spipo12G0040400 Spipo12G0043400 Spipo12G0044100 Spipo12G0045600 Spipo12G0046100 Spipo12G0046600 Spipo12G0047200 Spipo12G0047400 Spipo12G0048400 Spipo12G0051900 Spipo12G0054700 Spipo12G0054800 Spipo12G0056100 Spipo12G0057500 Spipo12G0061800 Spipo12G0065100
Spipo12G0066900 Spipo13G0005100 Spipo13G0006500 Spipo13G0008700 Spipo13G0011600 Spipo13G0012200 Spipo13G0012600 Spipo13G0013000 Spipo13G0014000 Spipo13G0015700 Spipo13G0018900 Spipo13G0019000 Spipo13G0020300 Spipo13G0020700 Spipo13G0021300 Spipo13G0021700 Spipo13G0023000 Spipo13G0023900 Spipo13G0028200 Spipo13G0028500 Spipo13G0028600 Spipo13G0028700 Spipo13G0028900 Spipo13G0029400 Spipo13G0029500
Spipo13G0029700 Spipo13G0031500 Spipo13G0032400 Spipo13G0032600 Spipo13G0032800 Spipo13G0033500 Spipo13G0038300 Spipo13G0041100 Spipo13G0044500 Spipo13G0046500 Spipo13G0047100 Spipo13G0047400 Spipo13G0048300 Spipo13G0048800 Spipo13G0049200 Spipo13G0049900 Spipo13G0051500 Spipo13G0051700 Spipo13G0052000 Spipo13G0054800 Spipo13G0056400 Spipo13G0056800 Spipo13G0056900 Spipo13G0057400 Spipo14G0004000
Spipo14G0005600 Spipo14G0009600 Spipo14G0013000 Spipo14G0014200 Spipo14G0015100 Spipo14G0018800 Spipo14G0019500 Spipo14G0019600 Spipo14G0024200 Spipo14G0027400 Spipo14G0028200 Spipo14G0028300 Spipo14G0029000 Spipo14G0030400 Spipo14G0031300 Spipo14G0031500 Spipo14G0033000 Spipo14G0033100 Spipo14G0033500 Spipo14G0033700 Spipo14G0034200 Spipo14G0035900 Spipo14G0037900 Spipo14G0039600 Spipo14G0041300
Spipo14G0041900 Spipo14G0042400 Spipo14G0043800 Spipo14G0044200 Spipo14G0044900 Spipo14G0046100 Spipo14G0046500 Spipo14G0048100 Spipo14G0048400 Spipo14G0049800 Spipo14G0052600 Spipo14G0053400 Spipo14G0053900 Spipo14G0057900 Spipo15G0000700 Spipo15G0002200 Spipo15G0002300 Spipo15G0004700 Spipo15G0005100 Spipo15G0005600 Spipo15G0005700 Spipo15G0006700 Spipo15G0008900 Spipo15G0009400 Spipo15G0010000
Spipo15G0012000 Spipo15G0012100 Spipo15G0012200 Spipo15G0012300 Spipo15G0013200 Spipo15G0014000 Spipo15G0014900 Spipo15G0015100 Spipo15G0015200 Spipo15G0015600 Spipo15G0017600 Spipo15G0019700 Spipo15G0022200 Spipo15G0023300 Spipo15G0024500 Spipo15G0024800 Spipo15G0026900 Spipo15G0027700 Spipo15G0028100 Spipo15G0028300 Spipo15G0029900 Spipo15G0032200 Spipo15G0038800 Spipo15G0039600 Spipo15G0041400
Spipo15G0045000 Spipo15G0045600 Spipo15G0048400 Spipo16G0002600 Spipo16G0006300 Spipo16G0015000 Spipo16G0018300 Spipo16G0018500 Spipo16G0018600 Spipo16G0021100 Spipo16G0022100 Spipo16G0022500 Spipo16G0025100 Spipo16G0027700 Spipo16G0028200 Spipo16G0032000 Spipo16G0032200 Spipo16G0032400 Spipo16G0032900 Spipo16G0034600 Spipo16G0036700 Spipo16G0037600 Spipo16G0037800 Spipo16G0039600 Spipo16G0042100
Spipo16G0048000 Spipo16G0048200 Spipo16G0048400 Spipo16G0055700 Spipo17G0000300 Spipo17G0001300 Spipo17G0001900 Spipo17G0004600 Spipo17G0005700 Spipo17G0009800 Spipo17G0013600 Spipo17G0014000 Spipo17G0014100 Spipo17G0015000 Spipo17G0015300 Spipo17G0015700 Spipo17G0017300 Spipo17G0018000 Spipo17G0020000 Spipo17G0021900 Spipo17G0022000 Spipo17G0022600 Spipo17G0023000 Spipo17G0024200 Spipo17G0024300
Spipo17G0024900 Spipo17G0025500 Spipo17G0026500 Spipo17G0027800 Spipo17G0029500 Spipo17G0035700 Spipo17G0036300 Spipo17G0038900 Spipo17G0039000 Spipo17G0039500 Spipo17G0040200 Spipo17G0043100 Spipo17G0044200 Spipo17G0045400 Spipo17G0045500 Spipo17G0045900 Spipo17G0046600 Spipo18G0002200 Spipo18G0002500 Spipo18G0002900 Spipo18G0006400 Spipo18G0007900 Spipo18G0010200 Spipo18G0010900 Spipo18G0011900
Spipo18G0014700 Spipo18G0017400 Spipo18G0020300 Spipo18G0020600 Spipo18G0021300 Spipo18G0022900 Spipo18G0023000 Spipo18G0025000 Spipo18G0026700 Spipo18G0028900 Spipo18G0030300 Spipo18G0030600 Spipo18G0030700 Spipo18G0033700 Spipo18G0034600 Spipo18G0036600 Spipo18G0036800 Spipo18G0037700 Spipo18G0038600 Spipo19G0001800 Spipo19G0001900 Spipo19G0002500 Spipo19G0003700 Spipo19G0007000 Spipo19G0007500
Spipo19G0007800 Spipo19G0007900 Spipo19G0013600 Spipo19G0014000 Spipo19G0015700 Spipo19G0015800 Spipo19G0015900 Spipo19G0019800 Spipo19G0021200 Spipo19G0022100 Spipo19G0024200 Spipo19G0024800 Spipo19G0024900 Spipo19G0025000 Spipo19G0026400 Spipo19G0033100 Spipo19G0033200 Spipo19G0033400 Spipo19G0033600 Spipo19G0037000 Spipo1G0005900 Spipo1G0006100 Spipo1G0007400 Spipo1G0007800 Spipo1G0009400
Spipo1G0011800 Spipo1G0015400 Spipo1G0016900 Spipo1G0017000 Spipo1G0017100 Spipo1G0017200 Spipo1G0020100 Spipo1G0022300 Spipo1G0025000 Spipo1G0026100 Spipo1G0028500 Spipo1G0031100 Spipo1G0033700 Spipo1G0034800 Spipo1G0039400 Spipo1G0039500 Spipo1G0043600 Spipo1G0044000 Spipo1G0044800 Spipo1G0046100 Spipo1G0047000 Spipo1G0047500 Spipo1G0050700 Spipo1G0054200 Spipo1G0059300
Spipo1G0060100 Spipo1G0069300 Spipo1G0070000 Spipo1G0077400 Spipo1G0079500 Spipo1G0089400 Spipo1G0089500 Spipo1G0090300 Spipo1G0095800 Spipo1G0101700 Spipo1G0103100 Spipo1G0103800 Spipo1G0104000 Spipo1G0104300 Spipo1G0104900 Spipo1G0107700 Spipo1G0108500 Spipo1G0109300 Spipo1G0109800 Spipo1G0113100 Spipo1G0113200 Spipo1G0114400 Spipo1G0114800 Spipo1G0115800 Spipo1G0115900
Spipo1G0116400 Spipo1G0117700 Spipo1G0118200 Spipo1G0120200 Spipo1G0121500 Spipo1G0122000 Spipo1G0123200 Spipo1G0123600 Spipo20G0001600 Spipo20G0003300 Spipo20G0004100 Spipo20G0004800 Spipo20G0005000 Spipo20G0005200 Spipo20G0005300 Spipo20G0005600 Spipo20G0010300 Spipo20G0010500 Spipo20G0011000 Spipo20G0011300 Spipo20G0013300 Spipo20G0015500 Spipo20G0015600 Spipo20G0017000 Spipo20G0017800
Spipo20G0019700 Spipo20G0021700 Spipo20G0021900 Spipo20G0025600 Spipo20G0025800 Spipo20G0026600 Spipo20G0033600 Spipo21G0000700 Spipo21G0002000 Spipo21G0003100 Spipo21G0003400 Spipo21G0005300 Spipo21G0008100 Spipo21G0008200 Spipo21G0008800 Spipo21G0017200 Spipo21G0024000 Spipo21G0025900 Spipo21G0027800 Spipo21G0029300 Spipo21G0029400 Spipo21G0030000 Spipo21G0032200 Spipo21G0033100 Spipo21G0036600
Spipo21G0037900 Spipo21G0038100 Spipo21G0038300 Spipo21G0039200 Spipo21G0040100 Spipo21G0040500 Spipo21G0041300 Spipo21G0042400 Spipo22G0001300 Spipo22G0001400 Spipo22G0002000 Spipo22G0002200 Spipo22G0002400 Spipo22G0002900 Spipo22G0004800 Spipo22G0005900 Spipo22G0007400 Spipo22G0007500 Spipo22G0012300 Spipo22G0013000 Spipo22G0014100 Spipo22G0016100 Spipo22G0018500 Spipo22G0022600 Spipo22G0025800
Spipo22G0026200 Spipo22G0028200 Spipo22G0030700 Spipo22G0031500 Spipo22G0036500 Spipo22G0037000 Spipo22G0039300 Spipo23G0002900 Spipo23G0009600 Spipo23G0009700 Spipo23G0011900 Spipo23G0014100 Spipo23G0014200 Spipo23G0016700 Spipo23G0017700 Spipo23G0018400 Spipo23G0018800 Spipo23G0020700 Spipo23G0024800 Spipo23G0025000 Spipo23G0028100 Spipo23G0031500 Spipo23G0032500 Spipo23G0034700 Spipo23G0035200
Spipo23G0036000 Spipo23G0041600 Spipo23G0041700 Spipo23G0043700 Spipo23G0043800 Spipo24G0000200 Spipo24G0008600 Spipo24G0009200 Spipo24G0010400 Spipo24G0010700 Spipo24G0010900 Spipo24G0011200 Spipo24G0011400 Spipo24G0013000 Spipo24G0013100 Spipo24G0013200 Spipo24G0013500 Spipo24G0013600 Spipo24G0014700 Spipo24G0015500 Spipo24G0015600 Spipo24G0015700 Spipo24G0016600 Spipo24G0016800 Spipo24G0018500
Spipo24G0020300 Spipo24G0024200 Spipo24G0025300 Spipo24G0027100 Spipo24G0028700 Spipo25G0000700 Spipo25G0001700 Spipo25G0002700 Spipo25G0006700 Spipo25G0007200 Spipo25G0008000 Spipo25G0008300 Spipo25G0011300 Spipo25G0011600 Spipo25G0011800 Spipo25G0012300 Spipo25G0013500 Spipo26G0003900 Spipo26G0004100 Spipo26G0007400 Spipo26G0014400 Spipo26G0014900 Spipo26G0017000 Spipo26G0017500 Spipo26G0019400
Spipo26G0020600 Spipo26G0022600 Spipo26G0022700 Spipo27G0000300 Spipo27G0000400 Spipo27G0000500 Spipo27G0000600 Spipo27G0000700 Spipo27G0001100 Spipo27G0002300 Spipo27G0003600 Spipo27G0006200 Spipo27G0009000 Spipo27G0010600 Spipo27G0011900 Spipo27G0014300 Spipo27G0016000 Spipo27G0018700 Spipo28G0001000 Spipo28G0005200 Spipo28G0005600 Spipo28G0005700 Spipo28G0006000 Spipo28G0006900 Spipo28G0007000
Spipo28G0007200 Spipo28G0010800 Spipo28G0013100 Spipo28G0013900 Spipo28G0018100 Spipo28G0018300 Spipo28G0020500 Spipo28G0021700 Spipo28G0022300 Spipo28G0022900 Spipo28G0024300 Spipo29G0000500 Spipo29G0000600 Spipo29G0001200 Spipo29G0001400 Spipo29G0001600 Spipo29G0004500 Spipo29G0005200 Spipo29G0005600 Spipo29G0006000 Spipo29G0007100 Spipo29G0008300 Spipo29G0010000 Spipo29G0010800 Spipo29G0016100
Spipo29G0018100 Spipo29G0019100 Spipo29G0022000 Spipo29G0023000 Spipo29G0024400 Spipo29G0026200 Spipo29G0026800 Spipo29G0026900 Spipo2G0002600 Spipo2G0006400 Spipo2G0007800 Spipo2G0009200 Spipo2G0014500 Spipo2G0016000 Spipo2G0016200 Spipo2G0016800 Spipo2G0020800 Spipo2G0023400 Spipo2G0024700 Spipo2G0024800 Spipo2G0025400 Spipo2G0026500 Spipo2G0026600 Spipo2G0027000 Spipo2G0027900
Spipo2G0029900 Spipo2G0033600 Spipo2G0034800 Spipo2G0035900 Spipo2G0036100 Spipo2G0036400 Spipo2G0038400 Spipo2G0038900 Spipo2G0039900 Spipo2G0040800 Spipo2G0041700 Spipo2G0042600 Spipo2G0042800 Spipo2G0044000 Spipo2G0048800 Spipo2G0048900 Spipo2G0050000 Spipo2G0051000 Spipo2G0051700 Spipo2G0053300 Spipo2G0053400 Spipo2G0053700 Spipo2G0055000 Spipo2G0055400 Spipo2G0056400
Spipo2G0056500 Spipo2G0060500 Spipo2G0062400 Spipo2G0066600 Spipo2G0067800 Spipo2G0070700 Spipo2G0072800 Spipo2G0079200 Spipo2G0079400 Spipo2G0079800 Spipo2G0081800 Spipo2G0082300 Spipo2G0087200 Spipo2G0089700 Spipo2G0090100 Spipo2G0090500 Spipo2G0093800 Spipo2G0096900 Spipo2G0097400 Spipo2G0100100 Spipo2G0100200 Spipo2G0108300 Spipo2G0108400 Spipo2G0109200 Spipo2G0113300
Spipo2G0115100 Spipo2G0117800 Spipo2G0121100 Spipo2G0121900 Spipo2G0123700 Spipo30G0000800 Spipo30G0001100 Spipo30G0003300 Spipo30G0003500 Spipo30G0003900 Spipo30G0004300 Spipo30G0006100 Spipo30G0006800 Spipo30G0007600 Spipo30G0007800 Spipo30G0011400 Spipo30G0013200 Spipo30G0016000 Spipo31G0000700 Spipo31G0006000 Spipo31G0006100 Spipo31G0008600 Spipo31G0009400 Spipo31G0010200 Spipo31G0010400
Spipo31G0010900 Spipo31G0012600 Spipo32G0000300 Spipo32G0002600 Spipo32G0003600 Spipo32G0005500 Spipo32G0006500 Spipo32G0008000 Spipo32G0008100 Spipo3G0000200 Spipo3G0000300 Spipo3G0001200 Spipo3G0001400 Spipo3G0002100 Spipo3G0003500 Spipo3G0008600 Spipo3G0009600 Spipo3G0014700 Spipo3G0017500 Spipo3G0024100 Spipo3G0028800 Spipo3G0032200 Spipo3G0033100 Spipo3G0033500 Spipo3G0036400
Spipo3G0037200 Spipo3G0037300 Spipo3G0039200 Spipo3G0044600 Spipo3G0044700 Spipo3G0046700 Spipo3G0048700 Spipo3G0048800 Spipo3G0049800 Spipo3G0050800 Spipo3G0051100 Spipo3G0051300 Spipo3G0052100 Spipo3G0053000 Spipo3G0053600 Spipo3G0055000 Spipo3G0056200 Spipo3G0058800 Spipo3G0061600 Spipo3G0062100 Spipo3G0062700 Spipo3G0063100 Spipo3G0065200 Spipo3G0066600 Spipo3G0066700
Spipo3G0067200 Spipo3G0069000 Spipo3G0069500 Spipo3G0072500 Spipo3G0072700 Spipo3G0074200 Spipo3G0074500 Spipo3G0075900 Spipo3G0077200 Spipo3G0077300 Spipo3G0078200 Spipo3G0079600 Spipo3G0085900 Spipo3G0086300 Spipo3G0089500 Spipo3G0093000 Spipo3G0094400 Spipo3G0094600 Spipo3G0096500 Spipo3G0097100 Spipo3G0098200 Spipo3G0099500 Spipo3G0100200 Spipo3G0100300 Spipo3G0100800
Spipo3G0101100 Spipo3G0102800 Spipo3G0102900 Spipo3G0103000 Spipo3G0104100 Spipo3G0104200 Spipo3G0104900 Spipo3G0105200 Spipo3G0106900 Spipo3G0109500 Spipo3G0109700 Spipo4G0000800 Spipo4G0000900 Spipo4G0001100 Spipo4G0002000 Spipo4G0006400 Spipo4G0006500 Spipo4G0006900 Spipo4G0007800 Spipo4G0008900 Spipo4G0009000 Spipo4G0009700 Spipo4G0009800 Spipo4G0010500 Spipo4G0011300
Spipo4G0012700 Spipo4G0012900 Spipo4G0013200 Spipo4G0013400 Spipo4G0013500 Spipo4G0014000 Spipo4G0014100 Spipo4G0015400 Spipo4G0015500 Spipo4G0018000 Spipo4G0021300 Spipo4G0021700 Spipo4G0022200 Spipo4G0022600 Spipo4G0023500 Spipo4G0025300 Spipo4G0025700 Spipo4G0029600 Spipo4G0030400 Spipo4G0030900 Spipo4G0031400 Spipo4G0034900 Spipo4G0035900 Spipo4G0036600 Spipo4G0037400
Spipo4G0038900 Spipo4G0039400 Spipo4G0042200 Spipo4G0043900 Spipo4G0045100 Spipo4G0045500 Spipo4G0048300 Spipo4G0049500 Spipo4G0051400 Spipo4G0051600 Spipo4G0053800 Spipo4G0058000 Spipo4G0060700 Spipo4G0062800 Spipo4G0064000 Spipo4G0064100 Spipo4G0065300 Spipo4G0068900 Spipo4G0073900 Spipo4G0078300 Spipo4G0079000 Spipo4G0082900 Spipo4G0084100 Spipo4G0084800 Spipo4G0085500
Spipo4G0088000 Spipo4G0089200 Spipo4G0091900 Spipo4G0096500 Spipo4G0097100 Spipo4G0099700 Spipo4G0103500 Spipo4G0104200 Spipo4G0105500 Spipo4G0116900 Spipo5G0000200 Spipo5G0005000 Spipo5G0006000 Spipo5G0008500 Spipo5G0009400 Spipo5G0010000 Spipo5G0010200 Spipo5G0011900 Spipo5G0012300 Spipo5G0014900 Spipo5G0017900 Spipo5G0018000 Spipo5G0020800 Spipo5G0022100 Spipo5G0024300
Spipo5G0026100 Spipo5G0032300 Spipo5G0035300 Spipo5G0035600 Spipo5G0036200 Spipo5G0040100 Spipo5G0040300 Spipo5G0041200 Spipo5G0042500 Spipo5G0044000 Spipo5G0044400 Spipo5G0046600 Spipo5G0047600 Spipo5G0048400 Spipo5G0048800 Spipo5G0050300 Spipo5G0050500 Spipo5G0051600 Spipo5G0054700 Spipo5G0055500 Spipo5G0055700 Spipo5G0056800 Spipo5G0057800 Spipo5G0059200 Spipo5G0061000
Spipo5G0062300 Spipo5G0063600 Spipo5G0066100 Spipo5G0067900 Spipo5G0069000 Spipo5G0071200 Spipo5G0071500 Spipo5G0072100 Spipo5G0072200 Spipo5G0072300 Spipo5G0072400 Spipo5G0073900 Spipo5G0077000 Spipo6G0001700 Spipo6G0002600 Spipo6G0006000 Spipo6G0006600 Spipo6G0007600 Spipo6G0008000 Spipo6G0009000 Spipo6G0011300 Spipo6G0011800 Spipo6G0012100 Spipo6G0012900 Spipo6G0013000
Spipo6G0013200 Spipo6G0015100 Spipo6G0017200 Spipo6G0018000 Spipo6G0018200 Spipo6G0018400 Spipo6G0020600 Spipo6G0021100 Spipo6G0022500 Spipo6G0030600 Spipo6G0030800 Spipo6G0031400 Spipo6G0034600 Spipo6G0036100 Spipo6G0039400 Spipo6G0041000 Spipo6G0041600 Spipo6G0041700 Spipo6G0041800 Spipo6G0042100 Spipo6G0044300 Spipo6G0047900 Spipo6G0048400 Spipo6G0048800 Spipo6G0049000
Spipo6G0054500 Spipo6G0054700 Spipo6G0055500 Spipo6G0055900 Spipo6G0057100 Spipo6G0064800 Spipo6G0065000 Spipo6G0065200 Spipo6G0066400 Spipo6G0066900 Spipo6G0067000 Spipo6G0067200 Spipo6G0070300 Spipo6G0075400 Spipo6G0075800 Spipo6G0075900 Spipo7G0002900 Spipo7G0004000 Spipo7G0005000 Spipo7G0012500 Spipo7G0012800 Spipo7G0013800 Spipo7G0014200 Spipo7G0014900 Spipo7G0015500
Spipo7G0016800 Spipo7G0017400 Spipo7G0018600 Spipo7G0018800 Spipo7G0019300 Spipo7G0019600 Spipo7G0020100 Spipo7G0022100 Spipo7G0024600 Spipo7G0026700 Spipo7G0027600 Spipo7G0029000 Spipo7G0029500 Spipo7G0029600 Spipo7G0030100 Spipo7G0030400 Spipo7G0032000 Spipo7G0033600 Spipo7G0034400 Spipo7G0038200 Spipo7G0038400 Spipo7G0040300 Spipo7G0040400 Spipo7G0041000 Spipo7G0041800
Spipo7G0042600 Spipo7G0042900 Spipo7G0043000 Spipo7G0045100 Spipo7G0047700 Spipo7G0047800 Spipo7G0048700 Spipo7G0050000 Spipo7G0050200 Spipo7G0052100 Spipo7G0052700 Spipo7G0053300 Spipo7G0053600 Spipo7G0058100 Spipo7G0059500 Spipo7G0060400 Spipo7G0060800 Spipo7G0061100 Spipo7G0061600 Spipo7G0063000 Spipo7G0064000 Spipo7G0064100 Spipo7G0065100 Spipo7G0066100 Spipo8G0001500
Spipo8G0001800 Spipo8G0002500 Spipo8G0002800 Spipo8G0002900 Spipo8G0003600 Spipo8G0005600 Spipo8G0008100 Spipo8G0009100 Spipo8G0011400 Spipo8G0012300 Spipo8G0013200 Spipo8G0016000 Spipo8G0016500 Spipo8G0017200 Spipo8G0018300 Spipo8G0019100 Spipo8G0020000 Spipo8G0022100 Spipo8G0025600 Spipo8G0026700 Spipo8G0030100 Spipo8G0033000 Spipo8G0033200 Spipo8G0036500 Spipo8G0040000
Spipo8G0041700 Spipo8G0042500 Spipo8G0045600 Spipo8G0046300 Spipo8G0046400 Spipo8G0048900 Spipo8G0049500 Spipo8G0051200 Spipo8G0051400 Spipo8G0051700 Spipo8G0054000 Spipo8G0054400 Spipo8G0055100 Spipo8G0055800 Spipo8G0063400 Spipo8G0063600 Spipo8G0063700 Spipo8G0064200 Spipo8G0065400 Spipo8G0065500 Spipo8G0071600 Spipo9G0002500 Spipo9G0003600 Spipo9G0007200 Spipo9G0008500
Spipo9G0009100 Spipo9G0014400 Spipo9G0014700 Spipo9G0016000 Spipo9G0018800 Spipo9G0020800 Spipo9G0021600 Spipo9G0025300 Spipo9G0025400 Spipo9G0027800 Spipo9G0028400 Spipo9G0030600 Spipo9G0031700 Spipo9G0037500 Spipo9G0039800 Spipo9G0040700 Spipo9G0042100 Spipo9G0044000 Spipo9G0044200 Spipo9G0047000 Spipo9G0047100 Spipo9G0047700 Spipo9G0048000 Spipo9G0048600 Spipo9G0051400
Spipo9G0051800 Spipo9G0052300 Spipo9G0054000 Spipo9G0055100 Spipo9G0055600 Spipo9G0056500 Spipo9G0057100 Spipo9G0058100 Spipo9G0059400 Spipo9G0060800 Spipo9G0061500 Spipo9G0062500 Spipo9G0064000 Spipo9G0064600 Spipo9G0067500 Spipo9G0068800 Spipo9G0069000
